3,4-dihydroxybenzoate biosynthesis in Paraburkholderia ginsengisoli

Class: Aromatic compound metabolism. Proteins placed by automatic annotation (unreviewed entries).

Sub-pathway: 3,4-dihydroxybenzoate from 3-dehydroquinate
Step 2 of 2: 3-dehydroshikimate dehydratase (EC 4.2.1.118). Genes: I6I06_25160 (A0A7T4N6G0)
  3-dehydroshikimate = 3,4-dihydroxybenzoate + H2O [RHEA:24848]
